One subsystem of EMBL GEMs Lactobacillus fuchuensis DSM 14340 JCM 11249, a genome-scale metabolic model of Lactobacillus fuchuensis DSM 14340 JCM 11249: 9 reactions and 1 gene.
The model file names no subsystems; reactions are grouped by the subsystem or pathway that their identifiers have in BiGG, VMH, KEGG or MetaCyc, so a group may be only a fragment of its pathway.

1. FASm220
   3 H+ + (S)-Methylmalonyl-CoA + 2 NADPH + Arachidic acid → CO2 + CoA + H2O + 2 NADP+ + Methyl behenic acid  (cytosol)
   Genes: WP_025084010.1

2. FASm240
   3 H+ + (S)-Methylmalonyl-CoA + 2 NADPH + Methyl behenic acid → CO2 + CoA + H2O + 2 NADP+ + Dimethyl lignoceric acid  (cytosol)
   Genes: WP_025084010.1

3. FASm260
   3 H+ + (S)-Methylmalonyl-CoA + 2 NADPH + Dimethyl lignoceric acid → CO2 + CoA + H2O + 2 NADP+ + Tri-methyl hexacosanoate  (cytosol)
   Genes: WP_025084010.1

4. FASm280
   3 H+ + (S)-Methylmalonyl-CoA + 2 NADPH + Tri-methyl hexacosanoate → CO2 + CoA + H2O + 2 NADP+ + Tetra-methyl octacosanoate  (cytosol)
   Genes: WP_025084010.1

5. PDIMAS
   2 H+ + 2 Tetra-methyl octacosanoate + Phthiocerol A → 2 H2O + Phthiocerol dimycocerosate A (Mtb)  (cytosol)

6. PREPTHS
   14 H+ + 2 Malonyl-CoA + 2 (S)-Methylmalonyl-CoA + 10 NADPH + Eicosanoyl-ACP (n-C20:0) → 2 CO2 + 4 CoA + 5 H2O + 10 NADP+ + Phthiocerol precursor bound ACP  (cytosol)

7. PREPHACPH
   H2O + Phthiocerol precursor bound ACP → Acyl carrier protein + H+ + Phthiocerol precursor  (cytosol)

8. PHTHDLS
   H+ + Phthiocerol precursor → CO2 + Phthiodolone  (cytosol)

9. PHTHS
   S-Adenosyl-L-methionine + NADPH + Phthiodolone → S-Adenosyl-L-homocysteine + NADP+ + Phthiocerol A  (cytosol)

Subsystem: Membrane Metabolism